L-tryptophan biosynthesis in Cryptosporangium aurantiacum

Class: Amino-acid biosynthesis. Proteins placed by automatic annotation (unreviewed entries).

Sub-pathway: L-tryptophan from chorismate
Step 1 of 5: anthranilate synthase (EC 4.1.3.27). Genes: trpE (SAMN05443668_101421, A0A1M7I873)
  chorismate + L-glutamine = anthranilate + pyruvate + L-glutamate + H(+) [RHEA:21732]
Step 2 of 5: anthranilate phosphoribosyltransferase (EC 2.4.2.18). Genes: trpD (SAMN05443668_108162, A0A1M7R836)
  N-(5-phospho-beta-D-ribosyl)anthranilate + diphosphate = 5-phospho-alpha-D-ribose 1-diphosphate + anthranilate [RHEA:11768]
Step 4 of 5: indole-3-glycerol-phosphate synthase (EC 4.1.1.48). Genes: trpC (SAMN05443668_101425, A0A1M7I902)
  1-(2-carboxyphenylamino)-1-deoxy-D-ribulose 5-phosphate + H(+) = (1S,2R)-1-C-(indol-3-yl)glycerol 3-phosphate + CO2 + H2O [RHEA:23476]
Step 5 of 5: tryptophan synthase (EC 4.2.1.20). Genes: trpA (SAMN05443668_101427, A0A1M7I8V0), trpB (SAMN05443668_101426, A0A1M7I8V5), trpB (SAMN05443668_10381, A0A1M7PAH1)
  (1S,2R)-1-C-(indol-3-yl)glycerol 3-phosphate + L-serine = D-glyceraldehyde 3-phosphate + L-tryptophan + H2O [RHEA:10532]
